MapMan bin: Protein modification > phosphorylation > CAMK protein kinase superfamily > PEP carboxylase kinase (PPCK)
Species: Phyllostachys edulis
Database: MapMan bin assignment (PLAZA 5.0)
Identifier: 18.4.5.7
Parent bin: Protein modification > phosphorylation > CAMK protein kinase superfamily

Genes assigned to this bin (6):
PH02Gene49541, PH02Gene09519, PH02Gene40438, PH02Gene19922, PH02Gene08456, PH02Gene05845
